Organism: Solimonas terrae. Proteins placed by automatic annotation (unreviewed entries).

Sub-pathway: L-tryptophan from chorismate
Step 1 of 5: anthranilate synthase (EC 4.1.3.27). Genes: trpE (G7Y85_10500, A0A6M2BT47)
  chorismate + L-glutamine = anthranilate + pyruvate + L-glutamate + H(+) [RHEA:21732]
Step 2 of 5: anthranilate phosphoribosyltransferase (EC 2.4.2.18). Genes: trpD (G7Y85_10610, A0A6M2BSN2)
  N-(5-phospho-beta-D-ribosyl)anthranilate + diphosphate = 5-phospho-alpha-D-ribose 1-diphosphate + anthranilate [RHEA:11768]
Step 3 of 5: phosphoribosylanthranilate isomerase (EC 5.3.1.24). Genes: trpF (G7Y85_15690, A0A6M2BVD6)
  N-(5-phospho-beta-D-ribosyl)anthranilate = 1-(2-carboxyphenylamino)-1-deoxy-D-ribulose 5-phosphate [RHEA:21540]
Step 4 of 5: indole-3-glycerol-phosphate synthase (EC 4.1.1.48). Genes: trpC (G7Y85_10615, A0A6M2BRF4)
  1-(2-carboxyphenylamino)-1-deoxy-D-ribulose 5-phosphate + H(+) = (1S,2R)-1-C-(indol-3-yl)glycerol 3-phosphate + CO2 + H2O [RHEA:23476]
Step 5 of 5: tryptophan synthase (EC 4.2.1.20). Genes: trpB (G7Y85_15695, A0A6M2BUD6), trpA (G7Y85_15700, A0A6M2BWB4)
  (1S,2R)-1-C-(indol-3-yl)glycerol 3-phosphate + L-serine = D-glyceraldehyde 3-phosphate + L-tryptophan + H2O [RHEA:10532]

Pathway: L-tryptophan biosynthesis (amino-acid biosynthesis) in Solimonas terrae.
